Protein sumoylation in Coptis chinensis

Class: Protein modification. Proteins placed by automatic annotation (unreviewed entries).

Other members. Genes: IFM89_014388 (A0A835LDP5), IFM89_000525 (A0A835LDV8), IFM89_006577 (A0A835M4Z7)
